A KEGG organism pathway
Organism: Spiroplasma citri (Prokaryotes > Bacteria > Mycoplasmatota > Spiroplasma)
Projected from a reference pathway through KEGG orthologs, so not all of it need apply to this organism.

Reaction sequence 1 (genes listed for only part of it)
1) GTP => Formamidopyrimidine nucleoside triphosphate. GTP + H2O <=> Formamidopyrimidine nucleoside triphosphate (R00428, EC 3.5.4.16). Catalysed by GTP cyclohydrolase I: SCITRI_00492.
2) Formamidopyrimidine nucleoside triphosphate => 2,5-Diaminopyrimidine nucleoside triphosphate. Formamidopyrimidine nucleoside triphosphate + H2O <=> 2,5-Diaminopyrimidine nucleoside triphosphate + Formate (R05046, EC 3.5.4.16). Catalysed by GTP cyclohydrolase I: SCITRI_00492.
3) 2,5-Diaminopyrimidine nucleoside triphosphate <=> 2,5-Diamino-6-(5'-triphosphoryl-3',4'-trihydroxy-2'-oxopentyl)-amino-4-oxopyrimidine (R05048, EC 3.5.4.16). Catalysed by GTP cyclohydrolase I: SCITRI_00492.
4) 2,5-Diamino-6-(5'-triphosphoryl-3',4'-trihydroxy-2'-oxopentyl)-amino-4-oxopyrimidine => 7,8-Dihydroneopterin 3'-triphosphate. 7,8-Dihydroneopterin 3'-triphosphate + H2O <=> 2,5-Diamino-6-(5'-triphosphoryl-3',4'-trihydroxy-2'-oxopentyl)-amino-4-oxopyrimidine (R04639, EC 3.5.4.16). Catalysed by GTP cyclohydrolase I: SCITRI_00492.
5) 7,8-Dihydroneopterin 3'-triphosphate => Dihydroneopterin phosphate. Reaction R04638. No gene is listed for this step.
6) Dihydroneopterin phosphate => 7,8-Dihydroneopterin. Reaction R04621. No gene is listed for this step.
7) 7,8-Dihydroneopterin => 6-(Hydroxymethyl)-7,8-dihydropterin. Reaction R03504. No gene is listed for this step.
8) 6-(Hydroxymethyl)-7,8-dihydropterin => 6-Hydroxymethyl-7,8-dihydropterin diphosphate. Reaction R03503. No gene is listed for this step.
9) From the product of step 7: 6-(Hydroxymethyl)-7,8-dihydropterin => Dihydropteroate. Reaction R03066. No gene is listed for this step.
10) From the product of step 8: 6-Hydroxymethyl-7,8-dihydropterin diphosphate => Dihydropteroate. Reaction R03067. No gene is listed for this step.
11) Dihydropteroate => Dihydrofolate. ATP + Dihydropteroate + L-Glutamate <=> ADP + Orthophosphate + Dihydrofolate (R02237, EC 6.3.2.12, 6.3.2.17). Catalysed by dihydrofolate synthase / folylpolyglutamate synthase: folC (SCITRI_00245).
12) Dihydrofolate <=> Tetrahydrofolate. Tetrahydrofolate + NAD+ <=> Dihydrofolate + NADH + H+ (R00936, EC 1.5.1.3). Catalysed by dihydrofolate reductase: dfrA (SCITRI_00527). Alternatively: Tetrahydrofolate + NADP+ <=> Dihydrofolate + NADPH + H+ (R00939, EC 1.5.1.3). Catalysed by dihydrofolate reductase: dfrA.

Further reactions
  Dihydrofolate <=> Folate. Dihydrofolate + NAD+ <=> Folate + NADH + H+ (R02235, EC 1.5.1.3). Catalysed by dihydrofolate reductase: dfrA.
  Folate => Tetrahydrofolate. Tetrahydrofolate + 2 NAD+ <=> Folate + 2 NADH + 2 H+ (R00937, EC 1.5.1.3). Catalysed by dihydrofolate reductase: dfrA.
  Tetrahydrofolate <=> THF-L-glutamate. ATP + Tetrahydrofolate + L-Glutamate <=> ADP + Orthophosphate + THF-L-glutamate (R00942, EC 6.3.2.17). Catalysed by dihydrofolate synthase / folylpolyglutamate synthase: folC.
  Folate => Tetrahydrofolate. Tetrahydrofolate + 2 NADP+ <=> Folate + 2 NADPH + 2 H+ (R00940, EC 1.5.1.3). Catalysed by dihydrofolate reductase: dfrA.
  Dihydrofolate <=> Folate. Dihydrofolate + NADP+ <=> Folate + NADPH + H+ (R02236, EC 1.5.1.3). Catalysed by dihydrofolate reductase: dfrA.
  7,8-Dihydrobiopterin => Tetrahydrobiopterin. Tetrahydrobiopterin + NADP+ <=> 7,8-Dihydrobiopterin + NADPH + H+ (R11765, EC 1.5.1.3). Catalysed by dihydrofolate reductase: dfrA.
  THF-polyglutamate <=> THF-polyglutamate. ATP + THF-polyglutamate(n) + L-Glutamate <=> ADP + Orthophosphate + THF-polyglutamate(n+1) (R04241, EC 6.3.2.17). Catalysed by dihydrofolate synthase / folylpolyglutamate synthase: folC.

Compounds on the reference map, across all species
GTP; Tetrahydrofolate; 5-Phospho-alpha-D-ribose 1-diphosphate; 4-Hydroxybenzoate; Chorismate; Glycolaldehyde; Dihydrobiopterin; Tetrahydrobiopterin; Dihydrofolate; Folate; 4-Aminobenzoate; Sepiapterin; Dihydropteroate; 5,6,7,8-Tetrahydromethanopterin; 6-(Hydroxymethyl)-7,8-dihydropterin; 2,5-Diamino-6-(5-phospho-D-ribosylamino)pyrimidin-4(3H)-one; Pyrimidodiazepine; 7,8-Dihydrobiopterin; THF-polyglutamate; 6-Pyruvoyltetrahydropterin; 6-Lactoyl-5,6,7,8-tetrahydropterin; 6-Hydroxymethyl-7,8-dihydropterin diphosphate; 7,8-Dihydroneopterin; 7,8-Dihydroneopterin 3'-triphosphate; Formamidopyrimidine nucleoside triphosphate; 2,5-Diaminopyrimidine nucleoside triphosphate; Molybdopterin; Dihydroneopterin phosphate; Neopterin; 7,8-Dihydromethanopterin; 2,5-Diamino-6-(5'-triphosphoryl-3',4'-trihydroxy-2'-oxopentyl)-amino-4-oxopyrimidine; Biopterin; THF-L-glutamate; 4-Amino-4-deoxychorismate; 4a-Hydroxytetrahydrobiopterin; 7-Cyano-7-carbaguanine; 7-Aminomethyl-7-carbaguanine; Molybdoenzyme molybdenum cofactor; Precursor Z; Tetrahydrosarcinapterin; Adenylated molybdopterin; Guanylyl molybdenum cofactor; 6-Carboxy-5,6,7,8-tetrahydropterin; 7-Carboxy-7-carbaguanine; L-threo-Tetrahydrobiopterin; 4-(beta-D-Ribofuranosyl)aniline 5'-phosphate; N-[(7,8-Dihydropterin-6-yl)methyl]-4-(beta-D-ribofuranosyl)aniline 5'-phosphate; 7,8-Dihydroneopterin 2'-phosphate; 7,8-Dihydroneopterin 2',3'-cyclic phosphate; 5,6,7,8-Tetrahydromonapterin; 7,8-Dihydromonapterin; 7,8-Dihydroxanthopterin; 7,8-Dihydromonapterin 3'-triphosphate; 4-(beta-D-Ribofuranosyl)phenol 5'-phosphate; (8S)-3',8-Cyclo-7,8-dihydroguanosine 5'-triphosphate; Cytidylyl molybdenum cofactor; Thio-molybdenum cofactor; 6-(1'-Hydroxy-2'-oxopropyl)-tetrahydropterin

The pathway described above: Folate biosynthesis - Spiroplasma citri
KEGG pathway sck00790
Class: Metabolism > Metabolism of cofactors and vitamins

Related pathways
  Purine metabolism; One carbon pool by folate; Methane metabolism
